PECAM1 interactions

Organism: Canis familiaris
Source: Reactome R-CFA-210990

Inferred computationally, by protein orthology, from the curated human pathway; names of forms and residue numbers follow that pathway's proteins.

References, PMID: 14619965, 12681475

Parent pathway: Cell surface interactions at the vascular wall

Steps, following the curated links (steps without a link are placed after those that make their inputs):

Step 1: Trans-homophilic interaction of PECAM-1
Reaction: 2 PECAM1 → PECAM1 dimer
Compartment: plasma membrane
Where:
  PECAM1 dimer = complex of 2 PECAM1
References, PMID: 9252369, 10425179

Step 2: Phosphorylation of PECAM-1 by Fyn or Lyn or c-Src
Reaction: PECAM1 dimer [plasma membrane] + 4 ATP [cytosol] → p-Y663,Y686-PECAM1 dimer [plasma membrane] + 4 ADP [cytosol]
Catalyst: Src family tyrosine kinases (SFKs) [cytosol], protein tyrosine kinase activity (EC 2.7.10.2)
Where:
  p-Y663,Y686-PECAM1 dimer = complex of 2 phospho-PECAM1
  phospho-PECAM1: with O4'-phospho-L-tyrosine at 663, O4'-phospho-L-tyrosine at 686
  Src family tyrosine kinases (SFKs) = any of FYN, LYN, YES1, SRC-2, LCK
References, PMID: 9624175, 10858437
Leads to: step 6, step 4, step 5, step 3

Step 3: Interaction of PECAM-1 and SHIP
Reaction: INPP5D [cytosol] + phospho-PECAM1 [plasma membrane] → PECAM-1:SHIP1 complex [plasma membrane]
Where:
  PECAM-1:SHIP1 complex = complex of INPP5D, phospho-PECAM1
References, PMID: 10350061

Step 4: Interaction of PECAM-1 and SHP-2
Reaction: PTPN11 [cytosol] + phospho-PECAM1 [plasma membrane] → PECAM-1:SHP-2 complex [plasma membrane]
Where:
  PECAM-1:SHP-2 complex = complex of PTPN11, phospho-PECAM1
References, PMID: 9054388
Follows, from another pathway: PECAM1 is phosphorylated (in Platelet sensitization by LDL)

Step 5: Interaction of PECAM-1 and SHP-1
Reaction: PTPN6 [cytosol] + phospho-PECAM1 [plasma membrane] → PECAM-1:SHP-1 complex [plasma membrane]
Where:
  PECAM-1:SHP-1 complex = complex of PTPN6, phospho-PECAM1
References, PMID: 10350061, 9774457
Follows, from another pathway: PECAM1 is phosphorylated (in Platelet sensitization by LDL)

Step 6: Interaction of PECAM-1 and PLC gamma1
Reaction: phospho-PECAM1 [plasma membrane] + PLCG1 [cytosol] → PECAM-1:PLC gamma1 complex [plasma membrane]
Where:
  PECAM-1:PLC gamma1 complex = complex of phospho-PECAM1, PLCG1
References, PMID: 10350061

Step 7: Interaction of integrin alphaVbeta3 with PECAM1
Reaction: PECAM1 + Integrin alphaVbeta3 → Integrin alphaVbeta3:PECAM1
Compartment: plasma membrane
Where:
  Integrin alphaVbeta3 = complex of ITGAV(31-1048), ITGB3
  Integrin alphaVbeta3:PECAM1 = complex of PECAM1, Integrin alphaVbeta3
References, PMID: 8838667, 7542249

Genes (12): FYN, INPP5D, ITGAV, ITGB3, LCK, LYN, PECAM1, PLCG1, PTPN11, PTPN6, SRC, YES1